# DNA damage response > homologous recombination repair (HR) > Smc5-Smc6 complex > NSE5-NSE6 subcomplex > component NSE5

Organism: Acer truncatum
Source: MapMan bin assignment (PLAZA 5.0)

Genes assigned to this bin (1):
- Atru.chr3.3528

Identifier: 14.3.6.3.1
Parent bin: DNA damage response > homologous recombination repair (HR) > Smc5-Smc6 complex > NSE5-NSE6 subcomplex
